One subsystem of ecModel (Yeast-Species-GEMs, ec_Tetrapisispora_phaffii_GEM), a genome-scale metabolic model of Tetrapisispora phaffii: 38 reactions and 25 genes.

reaction | equation | compartment | EC | gene rule | PMID
methylisocitrate lyase | (2S,3R)-3-hydroxybutane-1,2,3-tricarboxylic acid -> pyruvate + succinate | mitochondrion | 4.1.3.30 | ICL2 [G8BWW6_TETPH] | -
pyruvate dehydrogenase (No1) | CoA [mitochondrion] + NAD [mitochondrion] + pyruvate [mitochondrion] + 3.9739e-06 prot_G8BS75 [cytoplasm] + 3.9739e-06 prot_G8BMZ4 [cytoplasm] + 3.9739e-06 prot_G8BNS1 [cytoplasm] + 3.9739e-06 prot_G8BPK6 [cytoplasm] + 3.9739e-06 prot_G8BV44 [cytoplasm] -> acetyl-CoA [mitochondrion] + CO2 [mitochondrion] + NADH [mitochondrion] | several | - | PDB1 [G8BPK6_TETPH] and PDA1 [G8BMZ4_TETPH] and LPD1 [G8BS75_TETPH] and PDX1 [G8BNS1_TETPH] and LAT1 [G8BV44_TETPH] | -
acetyl-CoA C-acetyltransferase | 2 acetyl-CoA -> acetoacetyl-CoA + CoA | mitochondrion | 2.3.1.9 | ERG10 [G8BRG0_TETPH] | -
acetyl-CoA C-acetyltransferase (reversible) | acetoacetyl-CoA + CoA -> 2 acetyl-CoA | mitochondrion | 2.3.1.9 | ERG10 [G8BRG0_TETPH] | -
citrate synthase | acetyl-CoA + H2O + oxaloacetate -> citrate + CoA + H+ | mitochondrion | 2.3.3.1 | CIT1 [G8BPX5_TETPH] or CIT3 [G8C230_TETPH] | -
citrate to cis-aconitate(3-) | citrate -> cis-aconitate + H2O | mitochondrion | 4.2.1.3 | ACO1 [YLR304C] | -
cis-aconitate(3-) to isocitrate | cis-aconitate + H2O -> isocitrate | mitochondrion | 4.2.1.3 | ACO1 [YLR304C] | -
cis-aconitate(3-) to isocitrate (reversible) | isocitrate -> cis-aconitate + H2O | mitochondrion | 4.2.1.3 | ACO1 [YLR304C] | -
citrate to cis-aconitate(3-) (reversible) | cis-aconitate + H2O -> citrate | mitochondrion | 4.2.1.3 | ACO1 [YLR304C] | -
N-formyl-L-kynurenine amidohydrolase | H2O + N-formyl-L-kynurenine -> formate + H+ + L-kynurenine | cytoplasm | 3.5.1.9 | BNA7 [G8BSQ6_TETPH] | -
catalase (No1) | 2 hydrogen peroxide + 2.2222e-09 prot_G8BYJ8 -> 2 H2O + oxygen | cytoplasm | - | CTT1 [G8BYJ8_TETPH] | -
catalase (No1) | 2 hydrogen peroxide [peroxisome] + 2.2222e-09 prot_G8BRE9 [cytoplasm] -> 2 H2O [peroxisome] + oxygen [peroxisome] | several | - | CTA1 [G8BRE9_TETPH] | -
glutamine synthetase (No1) | ammonium + ATP + L-glutamate + 3.9124e-05 prot_G8BP87 -> ADP + H+ + L-glutamine + phosphate | cytoplasm | - | GLN1 [G8BP87_TETPH] | -
malate synthase (No1) | acetyl-CoA [peroxisome] + glyoxylate [peroxisome] + H2O [peroxisome] + 9.992e-06 prot_G8BV86 [cytoplasm] -> (S)-malate [peroxisome] + CoA [peroxisome] + H+ [peroxisome] | several | - | MLS1 [G8BV86_TETPH] | -
malate dehydrogenase, peroxisomal (No1) | (S)-malate [peroxisome] + NAD [peroxisome] + 1.5432e-05 prot_G8BVW8 [cytoplasm] -> H+ [peroxisome] + NADH [peroxisome] + oxaloacetate [peroxisome] | several | - | MDH3 [G8BVW8_TETPH] | -
citrate synthase, peroxisomal | acetyl-CoA + H2O + oxaloacetate -> citrate + CoA + H+ | peroxisome | 2.3.3.16 | CIT2 [YCR005C] | -
malate dehydrogenase, peroxisomal (reversible) (No1) | H+ [peroxisome] + NADH [peroxisome] + oxaloacetate [peroxisome] + 6.101e-08 prot_G8BVW8 [cytoplasm] -> (S)-malate [peroxisome] + NAD [peroxisome] | several | - | MDH3 [G8BVW8_TETPH] | -
2-methylcitrate synthase | H2O + oxaloacetate + propionyl-CoA -> 2-methylcitrate + CoA + H+ | mitochondrion | 2.3.3.1 | CIT3 [G8C230_TETPH] | -
acetyl-CoA C-acetyltransferase | 2 acetyl-CoA -> acetoacetyl-CoA + CoA | cytoplasm | 2.3.1.9 | ERG10 [G8BRG0_TETPH] | -
acetyl-CoA C-acetyltransferase (reversible) | acetoacetyl-CoA + CoA -> 2 acetyl-CoA | cytoplasm | 2.3.1.9 | ERG10 [G8BRG0_TETPH] | -
malate synthase (No1) | acetyl-CoA + glyoxylate + H2O + 9.992e-06 prot_G8BV86 -> (S)-malate + CoA + H+ | cytoplasm | - | MLS1 [G8BV86_TETPH] | -
malate dehydrogenase, cytoplasmic (No1) | (S)-malate + NAD + 1.5432e-05 prot_G8BMK3 -> H+ + NADH + oxaloacetate | cytoplasm | - | MDH2 [G8BMK3_TETPH] | -
malate dehydrogenase, cytoplasmic (reversible) (No1) | H+ + NADH + oxaloacetate + 6.101e-08 prot_G8BMK3 -> (S)-malate + NAD | cytoplasm | - | MDH2 [G8BMK3_TETPH] | -
alanine glyoxylate aminotransferase | glyoxylate + L-alanine -> L-glycine + pyruvate | cytoplasm | 2.6.1.44 | AGX1 [G8BS62_TETPH] | -
glycine hydroxymethyltransferase (reversible) | 5,10-methylenetetrahydrofolate + H2O + L-glycine -> L-serine + THF | cytoplasm | 2.1.2.1 | SHM2 [YLR058C] | -
glycine hydroxymethyltransferase | L-serine + THF -> 5,10-methylenetetrahydrofolate + H2O + L-glycine | cytoplasm | 2.1.2.1 | SHM2 [YLR058C] | -
citrate to cis-aconitate(3-), cytoplasmic | citrate -> cis-aconitate + H2O | cytoplasm | 4.2.1.3 | ACO1 [YLR304C] | -
cis-aconitate(3-) to isocitrate | cis-aconitate + H2O -> isocitrate | cytoplasm | 4.2.1.3 | ACO1 [YLR304C] | -
isocitrate lyase | isocitrate -> glyoxylate + succinate | cytoplasm | 4.1.3.1, 4.1.3.30 | ICL1 [G8BYH1_TETPH] | -
cis-aconitate(3-) to isocitrate (reversible) | isocitrate -> cis-aconitate + H2O | cytoplasm | 4.2.1.3 | ACO1 [YLR304C] | -
citrate to cis-aconitate(3-), cytoplasmic (reversible) | cis-aconitate + H2O -> citrate | cytoplasm | 4.2.1.3 | ACO1 [YLR304C] | -
glycine hydroxymethyltransferase (No1) | L-serine [mitochondrion] + THF [mitochondrion] + 1.8519e-05 prot_G8C204 [cytoplasm] -> 5,10-methylenetetrahydrofolate [mitochondrion] + H2O [mitochondrion] + L-glycine [mitochondrion] | several | - | SHM1 [G8C204_TETPH] | -
glycine hydroxymethyltransferase (reversible) (No1) | 5,10-methylenetetrahydrofolate [mitochondrion] + H2O [mitochondrion] + L-glycine [mitochondrion] + 1.7581e-05 prot_G8C204 [cytoplasm] -> L-serine [mitochondrion] + THF [mitochondrion] | several | - | SHM1 [G8C204_TETPH] | -
glycine-cleavage complex (lipoamide) (No1) | dihydrolipoamide [mitochondrion] + NAD [mitochondrion] + 3.0899e-07 prot_G8BMV8 [cytoplasm] + 3.0899e-07 prot_G8BS75 [cytoplasm] + 3.0899e-07 prot_G8BV36 [cytoplasm] -> H+ [mitochondrion] + lipoamide [mitochondrion] + NADH [mitochondrion] | several | - | KGD2 [G8BMV8_TETPH] and LPD1 [G8BS75_TETPH] and KGD1 [G8BV36_TETPH] | -
oxoglutarate dehydrogenase (lipoamide) (No1) | 2-oxoglutarate [mitochondrion] + H+ [mitochondrion] + lipoamide [mitochondrion] + 4.2801e-07 prot_G8BMV8 [cytoplasm] + 4.2801e-07 prot_G8BS75 [cytoplasm] + 4.2801e-07 prot_G8BV36 [cytoplasm] -> CO2 [mitochondrion] + S(8)-succinyldihydrolipoamide [mitochondrion] | several | - | KGD2 [G8BMV8_TETPH] and LPD1 [G8BS75_TETPH] and KGD1 [G8BV36_TETPH] | -
oxoglutarate dehydrogenase (dihydrolipoamide S-succinyltransferase) (No1) | CoA [mitochondrion] + S(8)-succinyldihydrolipoamide [mitochondrion] + 3.0899e-07 prot_G8BMV8 [cytoplasm] + 3.0899e-07 prot_G8BS75 [cytoplasm] + 3.0899e-07 prot_G8BV36 [cytoplasm] -> dihydrolipoamide [mitochondrion] + succinyl-CoA [mitochondrion] | several | - | KGD2 [G8BMV8_TETPH] and LPD1 [G8BS75_TETPH] and KGD1 [G8BV36_TETPH] | -
malate dehydrogenase (No1) | (S)-malate [mitochondrion] + NAD [mitochondrion] + 1.5432e-05 prot_G8C073 [cytoplasm] -> H+ [mitochondrion] + NADH [mitochondrion] + oxaloacetate [mitochondrion] | several | - | MDH1 [G8C073_TETPH] | -
malate dehydrogenase (reversible) (No1) | H+ [mitochondrion] + NADH [mitochondrion] + oxaloacetate [mitochondrion] + 6.101e-08 prot_G8C073 [cytoplasm] -> (S)-malate [mitochondrion] + NAD [mitochondrion] | several | - | MDH1 [G8C073_TETPH] | -

Genes: CIT3, ERG10, AGX1, ACO1, CIT1, CIT2, SHM2, ICL1, ICL2, BNA7, CTT1, CTA1, GLN1, SHM1, KGD2, LPD1, KGD1, MDH1, MDH2, MDH3, MLS1, PDB1, PDA1, PDX1, LAT1

Subsystem: Glyoxylate and dicarboxylate metabolism